Pathway: RNA polymerase - Poecilia latipinna (sailfin molly)
KEGG pathway plai03020
Organism: Poecilia latipinna (sailfin molly) (Eukaryotes > Animals > Fishes > other Teleostei)
Projected from a reference pathway through KEGG orthologs, so not all of it need apply to this organism.
Class: Genetic Information Processing > Transcription

## Genes
polr1a (106940580): DNA-directed RNA polymerase I subunit RPA1 [K02999; EC 2.7.7.6]
polr1b (106951800): DNA-directed RNA polymerase I subunit RPA2 [K03002; EC 2.7.7.6]
polr1f (106936841): DNA-directed RNA polymerase I subunit RPA43 [K03004]
polr1e (106958649): DNA-directed RNA polymerase I subunit RPA49 [K03005]
polr2a (106945780): DNA-directed RNA polymerase II subunit RPB1 [K03006; EC 2.7.7.6]
polr2l (106958183): DNA-directed RNA polymerases I, II, and III subunit RPABC5 [K03007]
polr2j (106937044): DNA-directed RNA polymerase II subunit RPB11 [K03008]
polr2k (106938040): DNA-directed RNA polymerases I, II, and III subunit RPABC4 [K03009]
polr2b (106958572): DNA-directed RNA polymerase II subunit RPB2 isoform X1 [K03010; EC 2.7.7.6]
polr2c (106946771): DNA-directed RNA polymerase II subunit RPB3 [K03011]
polr2d (106951509): DNA-directed RNA polymerase II subunit RPB4 [K03012]
polr2eb (106949669): DNA-directed RNA polymerases I, II, and III subunit RPABC1 [K03013]
polr2f (106950698): DNA-directed RNA polymerases I, II, and III subunit RPABC2 [K03014]
polr2g (106946536): DNA-directed RNA polymerase II subunit RPB7 [K03015]
polr2h (106958618): DNA-directed RNA polymerases I, II, and III subunit RPABC3 [K03016]
polr2i (106945135): DNA-directed RNA polymerase II subunit RPB9 [K03017]
106941135: DNA-directed RNA polymerase III subunit RPC1-like [K03018; EC 2.7.7.6]
polr3a (106953905): DNA-directed RNA polymerase III subunit RPC1 [K03018; EC 2.7.7.6]
polr3k (106964064): DNA-directed RNA polymerase III subunit RPC11 [K03019]
polr1d (106952884): DNA-directed RNA polymerases I and III subunit RPAC2 [K03020]
polr3b (106950924): DNA-directed RNA polymerase III subunit RPC2 [K03021; EC 2.7.7.6]
polr3h (106961595): DNA-directed RNA polymerase III subunit RPC8 [K03022]
polr3c (106964221): DNA-directed RNA polymerase III subunit RPC3 [K03023]
polr3glb (106940725): DNA-directed RNA polymerase III subunit RPC7 [K03024]
polr3g (106941722): DNA-directed RNA polymerase III subunit RPC7 [K03024]
polr3f (106936757): DNA-directed RNA polymerase III subunit RPC6 [K03025]
polr3d (106950398): DNA-directed RNA polymerase III subunit RPC4 [K03026]
106963311: DNA-directed RNA polymerase III subunit RPC4 [K03026]
polr1c (106943890): DNA-directed RNA polymerases I and III subunit RPAC1 [K03027]
polr3e (106959590): DNA-directed RNA polymerase III subunit RPC5 [K14721]
polr2m (106958535): DNA-directed RNA polymerase II subunit GRINL1A [K21987]
crcp (106938799): DNA-directed RNA polymerase III subunit RPC9 [K25304]
polr1g (106947741): DNA-directed RNA polymerase I subunit RPA34 [K25436]
